A KEGG organism pathway
Organism: Arthrobacter polaris (Prokaryotes > Bacteria > Actinomycetota > Arthrobacter)
Projected from a reference pathway through KEGG orthologs, so not all of it need apply to this organism.
Only part of this genome's gene assignments is listed here.

Reactions
L-Methionine => S-Adenosyl-L-methionine. Orthophosphate + Diphosphate + S-Adenosyl-L-methionine <=> ATP + L-Methionine + H2O (R00177, EC 2.5.1.6). Catalysed by S-adenosylmethionine synthetase: J0916_07540.
cis-beta-D-Glucosyl-2-hydroxycinnamate => cis-2-Hydroxycinnamate. cis-beta-D-Glucosyl-2-hydroxycinnamate + H2O <=> cis-2-Hydroxycinnamate + D-Glucose (R04998, EC 3.2.1.21). Catalysed by beta-glucosidase: J0916_09710.

This pathway is Biosynthesis of various plant secondary metabolites - Arthrobacter polaris.
KEGG pathway apoa00999
Class: Metabolism > Biosynthesis of other secondary metabolites
